Organism: Ancylomarina longa. Proteins placed by automatic annotation (unreviewed entries).

Member: molybdopterin molybdotransferase (EC 2.10.1.1). Genes: DLK05_05470 (A0A434AWR0)
  adenylyl-molybdopterin + molybdate = Mo-molybdopterin + AMP + H(+) [RHEA:35047]
Member: GTP 3',8-cyclase (EC 4.1.99.22). Genes: DLK05_05475 (A0A434AWR2)
  GTP + AH2 + S-adenosyl-L-methionine = (8S)-3',8-cyclo-7,8-dihydroguanosine 5'-triphosphate + 5'-deoxyadenosine + L-methionine + A + H(+) [RHEA:49576]
Other members. Genes: moaC (DLK05_05480, A0A434AWM9)

Pathway: molybdopterin biosynthesis (cofactor biosynthesis) in Ancylomarina longa.
